MapMan bin: RNA processing > messenger ribonucleoparticle (mRNP) export > TREX/THO mRNP trafficking complex > THO subcomplex > component THOC1/HPR1
Species: Triticum turgidum
Database: MapMan bin assignment (PLAZA 5.0)
Identifier: 16.10.1.1.1
Parent bin: RNA processing > messenger ribonucleoparticle (mRNP) export > TREX/THO mRNP trafficking complex > THO subcomplex

Genes assigned to this bin (3):
- TRITD5Bv1G159200
- TRITD4Bv1G205150
- TRITD5Av1G256510
